A KEGG organism pathway
Organism: Streptomyces tanashiensis (Prokaryotes > Bacteria > Actinomycetota > Streptomyces)
Derived from the reference map by orthology, which does not show that the pathway is active here.

[Reactions]
- 3-Hydroxy-3-(4-methylpent-3-en-1-yl)glutaryl-CoA => 7-Methyl-3-oxo-6-octenoyl-CoA. 3-Hydroxy-3-(4-methylpent-3-en-1-yl)glutaryl-CoA <=> 7-Methyl-3-oxo-6-octenoyl-CoA + Acetate (R08090, EC 4.1.3.4). Catalysed by hydroxymethylglutaryl-CoA lyase: LDH80_25500.
- 7-Methyl-3-oxo-6-octenoyl-CoA => 5-Methylhex-4-enoyl-CoA. 7-Methyl-3-oxo-6-octenoyl-CoA + CoA <=> 5-Methylhex-4-enoyl-CoA + Acetyl-CoA (R08091, EC 2.3.1.16). Catalysed by acetyl-CoA acyltransferase: LDH80_27685, LDH80_10135.
- (2E)-5-Methylhexa-2,4-dienoyl-CoA => 3-Hydroxy-5-methylhex-4-enoyl-CoA. (2E)-5-Methylhexa-2,4-dienoyl-CoA + H2O <=> 3-Hydroxy-5-methylhex-4-enoyl-CoA (R08093, EC 4.2.1.17). Catalysed by enoyl-CoA hydratase: LDH80_12965; 3-hydroxyacyl-CoA dehydrogenase / enoyl-CoA hydratase / 3-hydroxybutyryl-CoA epimerase: LDH80_07905.
- 3-Hydroxy-5-methylhex-4-enoyl-CoA => 5-Methyl-3-oxo-4-hexenoyl-CoA. 3-Hydroxy-5-methylhex-4-enoyl-CoA + NAD+ <=> 5-Methyl-3-oxo-4-hexenoyl-CoA + NADH + H+ (R08094, EC 1.1.1.35). Catalysed by 3-hydroxyacyl-CoA dehydrogenase / enoyl-CoA hydratase / 3-hydroxybutyryl-CoA epimerase: LDH80_07905.
- 5-Methyl-3-oxo-4-hexenoyl-CoA => 3-Methylcrotonyl-CoA. 5-Methyl-3-oxo-4-hexenoyl-CoA + CoA <=> 3-Methylcrotonyl-CoA + Acetyl-CoA (R08095, EC 2.3.1.16). Catalysed by acetyl-CoA acyltransferase: LDH80_27685, LDH80_10135.
- cis-2-Methyl-5-isopropylhexa-2,5-dienoyl-CoA => 3-Hydroxy-2,6-dimethyl-5-methylene-heptanoyl-CoA. cis-2-Methyl-5-isopropylhexa-2,5-dienoyl-CoA + H2O <=> 3-Hydroxy-2,6-dimethyl-5-methylene-heptanoyl-CoA (R06411, EC 4.2.1.17). Catalysed by enoyl-CoA hydratase: LDH80_12965; 3-hydroxyacyl-CoA dehydrogenase / enoyl-CoA hydratase / 3-hydroxybutyryl-CoA epimerase: LDH80_07905.
- trans-2-Methyl-5-isopropylhexa-2,5-dienoyl-CoA => 3-Hydroxy-2,6-dimethyl-5-methylene-heptanoyl-CoA. trans-2-Methyl-5-isopropylhexa-2,5-dienoyl-CoA + H2O <=> 3-Hydroxy-2,6-dimethyl-5-methylene-heptanoyl-CoA (R06412, EC 4.2.1.17). Catalysed by enoyl-CoA hydratase: LDH80_12965; 3-hydroxyacyl-CoA dehydrogenase / enoyl-CoA hydratase / 3-hydroxybutyryl-CoA epimerase: LDH80_07905.

This pathway is Pinene, camphor and geraniol degradation - Streptomyces tanashiensis.
KEGG pathway staa00907
Class: Metabolism > Metabolism of terpenoids and polyketides
